MapMan bin: RNA processing > mRNA silencing > miRNA pathway > DCL1-HYL1 miRNA biogenesis complex > endoribonuclease component DCL1
Species: Oryza sativa Kitaake
Database: MapMan bin assignment (PLAZA 5.0)
Identifier: 16.9.2.1.1
Parent bin: RNA processing > mRNA silencing > miRNA pathway > DCL1-HYL1 miRNA biogenesis complex

Genes assigned to this bin (1):
- OsKitaake03g019000
